Pathway: Degradation of flavonoids - Microbulbifer agarilyticus
KEGG pathway maga00946
Organism: Microbulbifer agarilyticus (Prokaryotes > Bacteria > other Gammaproteobacteria > Microbulbifer)
Derived from the reference map by orthology, which does not show that the pathway is active here.
Only part of this genome's gene assignments is listed here.
Class: Metabolism > Biosynthesis of other secondary metabolites

Reactions:
* Daidzin => Daidzein. Daidzin + H2O <=> Daidzein + beta-D-Glucose (R13051, EC 3.2.1.21). Catalysed by beta-glucosidase: Mag101_05015, Mag101_05395, Mag101_05405, Mag101_15460; beta-glucosidase: Mag101_00780.
* Genistin => Genistein. Genistin + H2O <=> Genistein + beta-D-Glucose (R13052, EC 3.2.1.21). Catalysed by beta-glucosidase: Mag101_05015, Mag101_05395, Mag101_05405, Mag101_15460; beta-glucosidase: Mag101_00780.
* Isoquercitrin => Quercetin. Isoquercitrin + H2O <=> Quercetin + beta-D-Glucose (R13065, EC 3.2.1.21). Catalysed by beta-glucosidase: Mag101_05015, Mag101_05395, Mag101_05405, Mag101_15460; beta-glucosidase: Mag101_00780.
* Naringenin 7-O-beta-D-glucoside => Naringenin. Naringenin 7-O-beta-D-glucoside + H2O <=> Naringenin + beta-D-Glucose (R13081, EC 3.2.1.21). Catalysed by beta-glucosidase: Mag101_05015, Mag101_05395, Mag101_05405, Mag101_15460; beta-glucosidase: Mag101_00780.
